L-isoleucine biosynthesis in Virgibacillus chiguensis

Class: Amino-acid biosynthesis. Proteins placed by automatic annotation (unreviewed entries).

Sub-pathway: L-isoleucine from 2-oxobutanoate
Step 1 of 4: acetolactate synthase (EC 2.2.1.6). Genes: SAMN05421807_10812 (A0A1M5THS6), SAMN05421807_10813 (A0A1M5TIY5)
  2 pyruvate + H(+) = (2S)-2-acetolactate + CO2 [RHEA:25249]
Step 2 of 4: ketol-acid reductoisomerase (NADP(+)) (EC 1.1.1.86); ketol-acid reductoisomerase [NAD(P)(+)] (EC 1.1.1.383). Genes: ilvC (SAMN05421807_10811, A0A1M5THP2)
  (2R)-2,3-dihydroxy-3-methylbutanoate + NADP(+) = (2S)-2-acetolactate + NADPH + H(+) [RHEA:22068]
  (2R,3R)-2,3-dihydroxy-3-methylpentanoate + NADP(+) = (S)-2-ethyl-2-hydroxy-3-oxobutanoate + NADPH + H(+) [RHEA:13493]
Step 3 of 4: dihydroxy-acid dehydratase (EC 4.2.1.9). Genes: ilvD (SAMN05421807_10815, A0A1M5TI70)
  (2R)-2,3-dihydroxy-3-methylbutanoate = 3-methyl-2-oxobutanoate + H2O [RHEA:24809]
  (2R,3R)-2,3-dihydroxy-3-methylpentanoate = (S)-3-methyl-2-oxopentanoate + H2O [RHEA:27694]
Step 4 of 4: branched-chain-amino-acid transaminase (EC 2.6.1.42). Genes: SAMN05421807_10369 (A0A1M5PHP1)
  L-leucine + 2-oxoglutarate = 4-methyl-2-oxopentanoate + L-glutamate [RHEA:18321]
  L-valine + 2-oxoglutarate = 3-methyl-2-oxobutanoate + L-glutamate [RHEA:24813]
  L-isoleucine + 2-oxoglutarate = (S)-3-methyl-2-oxopentanoate + L-glutamate [RHEA:24801]
